One subsystem of 9925 (GEMsforTrophicLevels), a genome-scale metabolic model of Capra hircus: 519 reactions and 77 genes (part 2 of 3).

189. Fatty Acid Beta Oxidation (C12->Ohc12), Mitochondrial
   FAD + H2O + lauroyl-CoA → (S)-3-hydroxydodecanoyl-CoA + FADH2  (mitochondria)
   Genes: (LOC102190925 or LOC102179380) and ECHS1
   Evidence: PMID 1730577

190. Transport of (S)-3-Hydroxydodecanoyl Coenzyme A from Mitochondria into the Cytosol
   (S)-3-hydroxydodecanoyl-CoA [mitochondria] ⇌ (S)-3-hydroxydodecanoyl-CoA [cytosol]
   Genes: DBI
   Evidence: PMID 20511713, 11859412, 16908521, 8001684

191. Fatty Acid Beta Oxidation (C14->C14Oh), Mitochondrial
   FAD + H2O + myristoyl-CoA → (S)-3-hydroxytetradecanoyl-CoA + FADH2  (mitochondria)
   Genes: HADHA and ACADVL
   Evidence: PMID 11427448

192. Transport of (S)-3-Hydroxytetradecanoyl Coenzyme A from Mitochondria into the Cytosol
   (S)-3-hydroxytetradecanoyl-CoA [mitochondria] ⇌ (S)-3-hydroxytetradecanoyl-CoA [cytosol]
   Genes: DBI
   Evidence: PMID 20511713, 11859412, 16908521, 8001684

193. Fatty Acid Beta Oxidation (C16->C16Oh), Mitochondrial
   FAD + H2O + palmitoyl-CoA → FADH2 + 3-Hydroxyhexadecanoyl Coenzyme A  (mitochondria)
   Genes: HADHA and ACADVL
   Evidence: PMID 9510849

194. Transport of 3-Hydroxyhexadecanoylcoa from Mitochondria into the Cytosol
   3-Hydroxyhexadecanoyl Coenzyme A [mitochondria] ⇌ 3-Hydroxyhexadecanoyl Coenzyme A [cytosol]
   Genes: DBI
   Evidence: PMID 20511713, 11859412, 16908521, 8001684

195. Fatty Acid Beta Oxidation (C18->C18Oh), Mitochondrial
   FAD + H2O + stearoyl-CoA → FADH2 + (S)-3-Hydroxyoctadecanoyl Coenzyme A  (mitochondria)
   Genes: HADHA and ACADVL
   Evidence: PMID 11751554

196. Transport of (S)-3-Hydroxyoctadecanoyl Coenzyme A from Mitochondria into the Cytosol
   (S)-3-Hydroxyoctadecanoyl Coenzyme A [mitochondria] ⇌ (S)-3-Hydroxyoctadecanoyl Coenzyme A [cytosol]
   Genes: DBI
   Evidence: PMID 20511713, 11859412, 16908521, 8001684

197. Beta Oxidation of Fatty Acid, EC 4.2.1.74
   CoA + dihomo-gamma-linolenoyl-CoA + FAD + H2O + NAD+ → acetyl-CoA + FADH2 + gamma-linolenoyl-CoA + H+ + NADH  (mitochondria)
   Genes: ACADS or LOC102190925 or LOC102179380

198. Beta Oxidation of Fatty Acid, EC 4.2.1.74
   5 CoA + gamma-linolenoyl-CoA + 5 H2O + 5 NAD+ + 2 O2 → 5 acetyl-CoA + 5 H+ + 2 H2O2 + 5 NADH + octanoyl-CoA  (mitochondria)
   Genes: ACADS or LOC102190925 or LOC102179380

199. Fatty Acid Beta Oxidation (C18:3->C16:3), Mitochondrial
   CoA + FAD + gamma-linolenoyl-CoA + H2O + NAD+ → acetyl-CoA + FADH2 + H+ + NADH + 4,7,10-Hexadecatrienoyl Coenzyme A  (mitochondria)
   Genes: HADHA and HADHB and ACADVL
   Evidence: PMID 20195903, 20490924

200. Fatty Acid Beta Oxidation (C16:3->C16:4), Mitochondrial
   FAD + 4,7,10-Hexadecatrienoyl Coenzyme A → FADH2 + 2,4,7,10-Hexadecatetraenoyl Coenzyme A  (mitochondria)
   Genes: ACADVL

201. Fatty Acid Beta Oxidation (C16:4->C16:3), Mitochondrial
   H+ + NADPH + 2,4,7,10-Hexadecatetraenoyl Coenzyme A → NADP+ + 3,7,10-Hexadecatrienoyl Coenzyme A  (mitochondria)
   Genes: DECR1
   Evidence: PMID 7818482

202. Isomerization (C16:3), Mitochondrial
   3,7,10-Hexadecatrienoyl Coenzyme A → 2,7,10-Hexadecatrienoyl Coenzyme A  (mitochondria)
   Genes: ECI1

203. Fatty Acid Beta Oxidation (C16:3->C14:2), Mitochondrial
   CoA + H2O + NAD+ + 2,7,10-Hexadecatrienoyl Coenzyme A → acetyl-CoA + H+ + NADH + 5,8-Tetradecadienoyl Coenzyme A  (mitochondria)
   Genes: HADHA and HADHB
   Evidence: PMID 20195903, 20490924

204. Fatty Acid Beta Oxidation (C14:2->C12:2), Mitochondrial
   CoA + FAD + H2O + NAD+ + 5,8-Tetradecadienoyl Coenzyme A → acetyl-CoA + FADH2 + H+ + NADH + 3,6-Dodecadienoyl Coenzyme A  (mitochondria)
   Genes: HADHA and HADHB and ACADVL
   Evidence: PMID 20195903, 20490924

205. Isomerization (C12:2), Mitochondrial
   3,6-Dodecadienoyl Coenzyme A → 2,6-Dodecadienoyl Coenzyme A  (mitochondria)
   Genes: ECI1

206. Fatty Acid Beta Oxidation (C12:2->C10:1), Mitochondrial
   CoA + H2O + NAD+ + 2,6-Dodecadienoyl Coenzyme A → 4-cis-decenoyl-CoA + acetyl-CoA + H+ + NADH  (mitochondria)
   Genes: (ENSCHIG00000007828 or HADH) and ECHS1 and ACAA2
   Evidence: PMID 20195903, 20490924

207. Acyl Coenzyme A Oxidase, EC 1.3.3.6
   4-cis-decenoyl-CoA + O2 → 2-trans-4-cis-decadienoyl-CoA + H2O2  (mitochondria)
   Genes: ACOX1
   Evidence: PMID 11356164, 7775433

208. Reduction (C10:2->C10:1), Mitochondrial
   2-trans-4-cis-decadienoyl-CoA + H+ + NADPH → NADP+ + trans-3-decenoyl-CoA  (mitochondria)
   Genes: DECR1
   Evidence: PMID 7818482

209. Beta Oxidation Fatty Acid, EC 4.2.1.74
   (8Z,11Z,14Z,17Z)-eicosatetraenoyl-CoA + CoA + FAD + H2O + NAD+ → (6Z,9Z,12Z,15Z)-octadecatetraenoyl-CoA + acetyl-CoA + FADH2 + H+ + NADH  (mitochondria)
   Genes: ACADS or LOC102190925 or LOC102179380

210. Beta Oxidation of Fatty Acid, EC 4.2.1.74
   (6Z,9Z,12Z,15Z)-octadecatetraenoyl-CoA + 5 CoA + FAD + 5 H2O + 5 NAD+ → 5 acetyl-CoA + FADH2 + 5 H+ + 5 NADH + octanoyl-CoA  (mitochondria)
   Genes: ACADS or LOC102190925 or LOC102179380

211. Fatty Acid Beta Oxidation (C18:4->C16:4), Mitochondrial
   (6Z,9Z,12Z,15Z)-octadecatetraenoyl-CoA + CoA + FAD + H2O + NAD+ → acetyl-CoA + FADH2 + H+ + NADH + 4,7,10,13-Hexadecatetraenoyl Coenzyme A  (mitochondria)
   Genes: HADHA and HADHB and ACADVL
   Evidence: PMID 20195903, 20490924

212. Fatty Acid Beta Oxidation (C16:4->C16:5), Mitochondrial
   FAD + 4,7,10,13-Hexadecatetraenoyl Coenzyme A → FADH2 + 2,4,7,10,13-Hexadecapentaenoyl Coenzyme A  (mitochondria)
   Genes: ACADVL

213. Fatty Acid Beta Oxidation (C16:5->C16:4), Mitochondrial
   H+ + NADPH + 2,4,7,10,13-Hexadecapentaenoyl Coenzyme A → NADP+ + 3,7,10,13-Hexadecatetraenoyl Coenzyme A  (mitochondria)
   Genes: DECR1
   Evidence: PMID 7818482

214. Isomerization (C16:4), Mitochondrial
   3,7,10,13-Hexadecatetraenoyl Coenzyme A → 2,7,10,13-Hexadecatetraenoyl Coenzyme A  (mitochondria)
   Genes: ECI1

215. Fatty Acid Beta Oxidation (C16:4->C14:3), Mitochondrial
   CoA + H2O + NAD+ + 2,7,10,13-Hexadecatetraenoyl Coenzyme A → acetyl-CoA + H+ + NADH + 5,8,11-Tetradecatrienoyl Coenzyme A  (mitochondria)
   Genes: HADHA and HADHB
   Evidence: PMID 20195903, 20490924

216. Beta Oxidation of Long Chain Fatty Acid, EC 4.2.1.74
   (7Z,10Z,13Z,16Z)-docosatetraenoyl-CoA + CoA + FAD + H2O + NAD+ → acetyl-CoA + arachidonyl-CoA + FADH2 + H+ + NADH  (mitochondria)
   Genes: ACADS or LOC102190925 or LOC102179380

217. Beta Oxidation of Long Chain Fatty Acid, EC 1.3.99.3
   arachidonyl-CoA + 9 CoA + 5 FAD + 9 H2O + 9 NAD+ → 10 acetyl-CoA + 5 FADH2 + 9 H+ + 9 NADH  (mitochondria)
   Genes: ACADS or LOC102190925 or LOC102179380
   Evidence: PMID 2565344, 3035565

218. Acyl Coenzyme A Oxidase, EC 1.3.3.6
   arachidonyl-CoA + O2 → 2-trans-cis,cis,cis,cis-4,8,11,14-eicosapentaenoyl-CoA + H2O2  (mitochondria)
   Genes: ACOX1
   Evidence: PMID 10407780, 7775433

219. Beta Oxidation of Long Chain Fatty Acid, EC 4.2.1.74
   (4Z,7Z,10Z,13Z,16Z)-docosapentaenoyl-CoA + CoA + H2O + NAD+ + O2 → (5Z,8Z,11Z,14Z,17Z)-eicosapentaenoyl-CoA + acetyl-CoA + H+ + H2O2 + NADH  (mitochondria)
   Genes: ACADS or LOC102190925 or LOC102179380

220. Beta Oxidation of Fatty Acid, EC 4.2.1.74
   (5Z,8Z,11Z,14Z,17Z)-eicosapentaenoyl-CoA + CoA + H2O + NAD+ → (6Z,9Z,12Z,15Z)-octadecatetraenoyl-CoA + acetyl-CoA + H+ + NADH  (mitochondria)
   Genes: ACADS or LOC102190925 or LOC102179380

221. Beta Oxidation of Long Chain Fatty Acid, EC 4.2.1.74
   (4Z,7Z,10Z,13Z,16Z,19Z)-docosahexaenoyl-CoA + CoA + H2O + NAD+ → (5Z,8Z,11Z,14Z,17Z)-eicosapentaenoyl-CoA + acetyl-CoA + H+ + NADH  (mitochondria)
   Genes: ACADS or LOC102190925 or LOC102179380
   Evidence: PMID 2565344, 3035565

222. Beta Oxidation of Long Chain Fatty Acid, EC 4.2.1.74
   (15Z)-tetracosenoyl-CoA + 3 CoA + 3 H2O + 3 NAD+ + 3 O2 → 3 acetyl-CoA + 3 H+ + 3 H2O2 + 3 NADH + oleoyl-CoA  (peroxisome)
   Genes: (ACAA1 and HSD17B4 and ACOX1) or (EHHADH and ACAA1 and ACOX1)

223. Beta Oxidation of Long Chain Fatty Acid, EC 4.2.1.74
   (9Z,12Z,15Z,18Z)-tetracosatetraenoyl-CoA + CoA + H2O + NAD+ + O2 → acetyl-CoA + H+ + H2O2 + NADH + (7Z,10Z,13Z,16Z)-docosatetraenoyl-CoA  (peroxisome)
   Genes: (ACAA1 and HSD17B4 and ACOX1) or (EHHADH and ACAA1 and ACOX1)

224. Beta Oxidation of Long Chain Fatty Acid, EC 4.2.1.74
   (9Z,12Z,15Z,18Z,21Z)-tetracosapentaenoyl-CoA + CoA + H2O + NAD+ + O2 → acetyl-CoA + H+ + H2O2 + NADH + (7Z,10Z,13Z,16Z,19Z)-docosapentaenoyl-CoA  (peroxisome)
   Genes: (ACAA1 and HSD17B4 and ACOX1) or (EHHADH and ACAA1 and ACOX1)

225. Beta Oxidation of Long Chain Fatty Acid, EC 4.2.1.74
   (6Z,9Z,12Z,15Z,18Z)-tetracosapentaenoyl-CoA + CoA + H2O + NAD+ + O2 → (4Z,7Z,10Z,13Z,16Z)-docosapentaenoyl-CoA + acetyl-CoA + H+ + H2O2 + NADH  (peroxisome)
   Genes: (ACAA1 and HSD17B4 and ACOX1) or (EHHADH and ACAA1 and ACOX1)

226. Beta Oxidation of Long Chain Fatty Acid, EC 4.2.1.74
   (4Z,7Z,10Z,13Z,16Z)-docosapentaenoyl-CoA + CoA + H2O + NAD+ + O2 → acetyl-CoA + H+ + H2O2 + NADH + (5Z,8Z,11Z,14Z,17Z)-eicosapentaenoyl-CoA  (peroxisome)
   Genes: (ACAA1 and HSD17B4 and ACOX1) or (EHHADH and ACAA1 and ACOX1)

227. Beta Oxidation of Long Chain Fatty Acid, EC 4.2.1.74
   CoA + H2O + NAD+ + (5Z,8Z,11Z,14Z,17Z)-eicosapentaenoyl-CoA → acetyl-CoA + H+ + NADH + (6Z,9Z,12Z,15Z)-octadecatetraenoyl-CoA  (peroxisome)
   Genes: (EHHADH and ACAA1 and ACOX1) or (ACAA1 and HSD17B4 and ACOX1)

228. Beta Oxidation of Long Chain Fatty Acid, EC 4.2.1.74
   5 CoA + 5 H2O + 5 NAD+ + O2 + (6Z,9Z,12Z,15Z)-octadecatetraenoyl-CoA → 5 acetyl-CoA + 5 H+ + H2O2 + 5 NADH + octanoyl-CoA  (peroxisome)
   Genes: (ACAA1 and HSD17B4 and ACOX1) or (EHHADH and ACAA1 and ACOX1)

229. Fatty Acid Beta Oxidation (C18:4->C16:4), Peroxisomal
   CoA + H2O + NAD+ + O2 + (6Z,9Z,12Z,15Z)-octadecatetraenoyl-CoA → acetyl-CoA + H+ + H2O2 + NADH + 4,7,10,13-Hexadecatetraenoyl Coenzyme A  (peroxisome)
   Genes: EHHADH and ACAA1 and HSD17B4 and ACOX1
   Evidence: PMID 20558530

230. Fatty Acid Beta Oxidation (C16:4->C16:5), Peroxisomal
   O2 + 4,7,10,13-Hexadecatetraenoyl Coenzyme A → H2O2 + 2,4,7,10,13-Hexadecapentaenoyl Coenzyme A  (peroxisome)
   Genes: ACOX1
   Evidence: PMID 18536048, 17458872

231. Fatty Acid Beta Oxidation (C16:5->C16:4), Peroxisomal
   H+ + NADPH + 2,4,7,10,13-Hexadecapentaenoyl Coenzyme A → NADP+ + 3,7,10,13-Hexadecatetraenoyl Coenzyme A  (peroxisome)
   Genes: DECR2
   Evidence: PMID 11514237

232. Isomerization (C16:4), Peroxisomal
   3,7,10,13-Hexadecatetraenoyl Coenzyme A → 2,7,10,13-Hexadecatetraenoyl Coenzyme A  (peroxisome)
   Genes: EHHADH or ECI2
   Evidence: PMID 2303409, 10419495

233. Fatty Acid Beta Oxidation (C16:4->C14:3), Peroxisomal
   CoA + H2O + NAD+ + 2,7,10,13-Hexadecatetraenoyl Coenzyme A → acetyl-CoA + H+ + NADH + 5,8,11-Tetradecatrienoyl Coenzyme A  (peroxisome)
   Genes: EHHADH and ACAA1 and HSD17B4
   Evidence: PMID 7876265, 20558530

234. Fatty Acid Beta Oxidation (C14:3->C12:3), Peroxisomal
   CoA + H2O + NAD+ + O2 + 5,8,11-Tetradecatrienoyl Coenzyme A → acetyl-CoA + H+ + H2O2 + NADH + 3,6,9-Dodecatrienoyl Coenzyme A  (peroxisome)
   Genes: EHHADH and ACAA1 and HSD17B4 and ACOX1
   Evidence: PMID 20558530

235. Isomerization (C12:3), Peroxisomal
   3,6,9-Dodecatrienoyl Coenzyme A → 2,6,9-Dodecatrienoyl Coenzyme A  (peroxisome)
   Genes: EHHADH or ECI2
   Evidence: PMID 2303409, 10419495

236. Fatty Acid Beta Oxidation (C12:3->C10:2), Peroxisomal
   CoA + H2O + NAD+ + 2,6,9-Dodecatrienoyl Coenzyme A → acetyl-CoA + H+ + NADH + 4,7-Decadienoyl Coenzyme A  (peroxisome)
   Genes: EHHADH and ACAA1 and HSD17B4
   Evidence: PMID 20558530, 20064629

237. Fatty Acid Beta Oxidation (C10:2->C10:3), Peroxisomal
   O2 + 4,7-Decadienoyl Coenzyme A → H2O2 + 2,4,7-Decatrienoyl Coenzyme A  (peroxisome)
   Genes: ACOX1
   Evidence: PMID 18536048, 17458872

238. Fatty Acid Beta Oxidation (C10:3->C10:2), Peroxisomal
   H+ + NADPH + 2,4,7-Decatrienoyl Coenzyme A → NADP+ + 3,7-Decadienoyl Coenzyme A  (peroxisome)
   Genes: DECR2
   Evidence: PMID 11514237

239. Isomerization (C10:2), Peroxisomal
   3,7-Decadienoyl Coenzyme A → 2,7-Decadienoyl Coenzyme A  (peroxisome)
   Genes: EHHADH or ECI2
   Evidence: PMID 2303409, 10419495

240. Fatty Acid Beta Oxidation (C10:2->C8:1), Peroxisomal
   CoA + H2O + NAD+ + 2,7-Decadienoyl Coenzyme A → acetyl-CoA + H+ + NADH + 5-Octenoyl Coenzyme A  (peroxisome)
   Genes: EHHADH and ACAA1 and HSD17B4
   Evidence: PMID 20558530

241. Fatty Acid Beta Oxidation (C8:1->C6:1), Peroxisomal
   CoA + H2O + NAD+ + O2 + 5-Octenoyl Coenzyme A → acetyl-CoA + H+ + H2O2 + NADH + 3-Hexenoyl Coenzyme A  (peroxisome)
   Genes: EHHADH and ACAA1 and HSD17B4 and ACOX1
   Evidence: PMID 20558530

242. Isomerization (C6:1), Peroxisomal
   3-Hexenoyl Coenzyme A → (2E)-hexenoyl-CoA  (peroxisome)
   Genes: EHHADH or ECI2
   Evidence: PMID 2303409, 10419495

243. Fatty Acid Beta Oxidation (C6:1->C4:0), Peroxisomal
   (2E)-hexenoyl-CoA + CoA + H2O + NAD+ → acetyl-CoA + butyryl-CoA + H+ + NADH  (peroxisome)
   Genes: EHHADH and ACAA1 and HSD17B4
   Evidence: PMID 20064629

244. Fatty Acid Beta Oxidation (C22:5->C22:6), Peroxisomal
   (4Z,7Z,10Z,13Z,16Z)-docosapentaenoyl-CoA + O2 → H2O2 + 2,4,7,10,13,16-Docosahexenoyl Coenzyme A  (peroxisome)
   Genes: ACOX1
   Evidence: PMID 18536048, 17458872

245. Fatty Acid Beta Oxidation (C22:6->C22:5), Peroxisomal
   H+ + NADPH + 2,4,7,10,13,16-Docosahexenoyl Coenzyme A → NADP+ + 3,7,10,13,16-Docosapentenoyl Coenzyme A  (peroxisome)
   Genes: DECR2
   Evidence: PMID 11514237

246. Isomerization (C22:5), Peroxisomal
   3,7,10,13,16-Docosapentenoyl Coenzyme A → 2,7,10,13,16-Docosapentenoyl Coenzyme A  (peroxisome)
   Genes: EHHADH or ECI2
   Evidence: PMID 2303409, 10419495

247. Fatty Acid Beta Oxidation (C22:5->C20:4), Peroxisomal
   CoA + H2O + NAD+ + 2,7,10,13,16-Docosapentenoyl Coenzyme A → acetyl-CoA + H+ + NADH + 5,8,11,14-Eicosatetraenoyl Coenzyme A  (peroxisome)
   Genes: EHHADH and ACAA1 and HSD17B4
   Evidence: PMID 20064629

248. Fatty Acid Beta Oxidation (C20:4->C20:5), Peroxisomal
   O2 + 5,8,11,14-Eicosatetraenoyl Coenzyme A → H2O2 + 2,5,8,11,14-Eicosapentaenoyl Coenzyme A  (peroxisome)
   Genes: ACOX1
   Evidence: PMID 18536048, 17458872

249. Fatty Acid Beta Oxidation (C20:5->C18:4), Peroxisomal
   CoA + H2O + NAD+ + 2,5,8,11,14-Eicosapentaenoyl Coenzyme A → acetyl-CoA + H+ + NADH + 3,6,9,12-Octadecatetraenoyl Coenzyme A  (peroxisome)
   Genes: EHHADH and ACAA1 and HSD17B4
   Evidence: PMID 20064629

250. Isomerization (C18:4), Peroxisomal
   3,6,9,12-Octadecatetraenoyl Coenzyme A → 2,6,9,12-Octadecatetraenoyl Coenzyme A  (peroxisome)
   Genes: EHHADH or ECI2
   Evidence: PMID 2303409, 10419495

251. Fatty Acid Beta Oxidation (C18:4->C16:3), Peroxisomal
   CoA + H2O + NAD+ + 2,6,9,12-Octadecatetraenoyl Coenzyme A → acetyl-CoA + H+ + NADH + 4,7,10-Hexadecatrienoyl Coenzyme A  (peroxisome)
   Genes: EHHADH and ACAA1 and HSD17B4
   Evidence: PMID 20064629

252. Fatty Acid Beta Oxidation (C16:3->C16:4), Peroxisomal
   O2 + 4,7,10-Hexadecatrienoyl Coenzyme A → H2O2 + 2,4,7,10-Hexadecatetraenoyl Coenzyme A  (peroxisome)
   Genes: ACOX1
   Evidence: PMID 18536048, 17458872

253. Fatty Acid Beta Oxidation (C16:4->C16:3), Peroxisomal
   H+ + NADPH + 2,4,7,10-Hexadecatetraenoyl Coenzyme A → NADP+ + 3,7,10-Hexadecatrienoyl Coenzyme A  (peroxisome)
   Genes: DECR2
   Evidence: PMID 11514237

254. Isomerization (C16:3), Peroxisomal
   3,7,10-Hexadecatrienoyl Coenzyme A → 2,7,10-Hexadecatrienoyl Coenzyme A  (peroxisome)
   Genes: EHHADH or ECI2
   Evidence: PMID 2303409, 10419495

255. Fatty Acid Beta Oxidation (C16:3->C14:2), Peroxisomal
   CoA + H2O + NAD+ + 2,7,10-Hexadecatrienoyl Coenzyme A → acetyl-CoA + H+ + NADH + 5,8-Tetradecadienoyl Coenzyme A  (peroxisome)
   Genes: EHHADH and ACAA1 and HSD17B4
   Evidence: PMID 20558530

256. Fatty Acid Beta Oxidation (C14:2->C12:2), Peroxisomal
   CoA + H2O + NAD+ + O2 + 5,8-Tetradecadienoyl Coenzyme A → acetyl-CoA + H+ + H2O2 + NADH + 3,6-Dodecadienoyl Coenzyme A  (peroxisome)
   Genes: EHHADH and ACAA1 and HSD17B4 and ACOX1
   Evidence: PMID 20558530

257. Isomerization (C12:2), Peroxisomal
   3,6-Dodecadienoyl Coenzyme A → 2,6-Dodecadienoyl Coenzyme A  (peroxisome)
   Genes: EHHADH or ECI2
   Evidence: PMID 2303409, 10419495

258. Fatty Acid Beta Oxidation (C12:2->C10:1), Peroxisomal
   CoA + H2O + NAD+ + 2,6-Dodecadienoyl Coenzyme A → 4-cis-decenoyl-CoA + acetyl-CoA + H+ + NADH  (peroxisome)
   Genes: EHHADH and ACAA1 and HSD17B4
   Evidence: PMID 20558530

259. RE1519X, EC 1.3.99.13
   4-cis-decenoyl-CoA + FAD → 2-trans-4-cis-decadienoyl-CoA + FADH2  (peroxisome)
   Genes: ACOX3 or ACOX1
   Evidence: PMID 10407780, 11356167, 8973539

260. Fatty Acid Beta Oxidation (C10:2->C10:1), Peroxisomal
   2-trans-4-cis-decadienoyl-CoA + H+ + NADPH → NADP+ + trans-3-decenoyl-CoA  (peroxisome)
   Genes: DECR2
   Evidence: PMID 11514237

261. Fatty Acid Beta Oxidation (C10:1->C10:2), Peroxisomal
   4-cis-decenoyl-CoA + O2 → 2-trans-4-cis-decadienoyl-CoA + H2O2  (peroxisome)
   Genes: ACOX1
   Evidence: PMID 18536048, 17458872

262. Beta Oxidation of Long Chain Fatty Acid, EC 4.2.1.74
   (6Z,9Z,12Z,15Z,18Z,21Z)-tetracosahexaenoyl-CoA + CoA + H2O + NAD+ + O2 → (4Z,7Z,10Z,13Z,16Z,19Z)-docosahexaenoyl-CoA + acetyl-CoA + H+ + H2O2 + NADH  (peroxisome)
   Genes: (ACAA1 and HSD17B4 and ACOX1) or (EHHADH and ACAA1 and ACOX1)

263. Beta Oxidation of Long Chain Fatty Acid, EC 4.2.1.74
   (4Z,7Z,10Z,13Z,16Z,19Z)-docosahexaenoyl-CoA + CoA + H2O + NAD+ → acetyl-CoA + H+ + NADH + (5Z,8Z,11Z,14Z,17Z)-eicosapentaenoyl-CoA  (peroxisome)
   Genes: (ACAA1 and HSD17B4 and ACOX1) or (EHHADH and ACAA1 and ACOX1)

264. Beta Oxidation of Long Chain Fatty Acid, EC 4.2.1.74
   CoA + H2O + hexacosanoyl-CoA + NAD+ + O2 → acetyl-CoA + H+ + H2O2 + NADH + tetracosanoyl-CoA  (peroxisome)
   Genes: (ACAA1 and HSD17B4 and ACOX1) or (EHHADH and ACAA1 and ACOX1)

265. Beta Oxidation of Long Chain Fatty Acid, EC 4.2.1.74
   2 CoA + 2 H2O + 2 NAD+ + 2 O2 + tetracosanoyl-CoA → 2 acetyl-CoA + eicosanoyl-CoA + 2 H+ + 2 H2O2 + 2 NADH  (peroxisome)
   Genes: (ACAA1 and HSD17B4 and ACOX1) or (EHHADH and ACAA1 and ACOX1)

266. Beta Oxidation of Long Chain Fatty Acid, EC 4.2.1.74
   CoA + eicosanoyl-CoA + H2O + NAD+ + O2 → acetyl-CoA + H+ + H2O2 + NADH + stearoyl-CoA  (peroxisome)
   Genes: (ACAA1 and HSD17B4 and ACOX1) or (EHHADH and ACAA1 and ACOX1)

267. Beta Oxidation of Long Chain Fatty Acid, EC 2.3.1.16
   CoA + H2O + NAD+ + O2 + stearoyl-CoA → acetyl-CoA + H+ + H2O2 + NADH + palmitoyl-CoA  (peroxisome)
   Genes: (ACAA1 and HSD17B4 and ACOX1) or (EHHADH and ACAA1 and ACOX1)

268. Beta Oxidation of Long Chain Fatty Acid, EC 4.2.1.74
   4 CoA + 4 H2O + 4 NAD+ + 4 O2 + palmitoyl-CoA → 4 acetyl-CoA + 4 H+ + 4 H2O2 + 4 NADH + octanoyl-CoA  (peroxisome)
   Genes: (ACAA1 and HSD17B4 and ACOX1) or (EHHADH and ACAA1 and ACOX1)

269. Palmitoyl Coenzyme A:L-Carnitine O-Palmitoyltransferase, EC 2.3.1.21
   L-carnitine + palmitoyl-CoA ⇌ CoA + L-palmitoylcarnitine  (peroxisome)
   Genes: CPT2 and CPT1A
   Evidence: PMID 1735445, 1988962, 2355017, 6361812, 7892212

270. Fatty Acid Beta Oxidation (C16->C14), Peroxisomal
   CoA + H2O + NAD+ + O2 + palmitoyl-CoA → acetyl-CoA + H+ + H2O2 + myristoyl-CoA + NADH  (peroxisome)
   Genes: EHHADH and ACAA1 and HSD17B4 and ACOX1
   Evidence: PMID 11411544, 7876265

271. Fatty Acid Beta Oxidation (C14->C12), Peroxisomal
   CoA + H2O + myristoyl-CoA + NAD+ + O2 → acetyl-CoA + H+ + H2O2 + lauroyl-CoA + NADH  (peroxisome)
   Genes: EHHADH and ACAA1 and HSD17B4 and ACOX1
   Evidence: PMID 11411544

272. Fatty Acid Beta Oxidation (C12->C10), Peroxisomal
   CoA + H2O + lauroyl-CoA + NAD+ + O2 → acetyl-CoA + decanoyl-CoA + H+ + H2O2 + NADH  (peroxisome)
   Genes: EHHADH and ACAA1 and HSD17B4 and ACOX1
   Evidence: PMID 11411544

273. Fatty Acid Beta Oxidation (C10->C8), Peroxisomal
   CoA + decanoyl-CoA + H2O + NAD+ + O2 → acetyl-CoA + H+ + H2O2 + NADH + octanoyl-CoA  (peroxisome)
   Genes: EHHADH and ACAA1 and HSD17B4 and ACOX1
   Evidence: PMID 11411544

274. Fatty Acid Beta Oxidation (C24->C22), Peroxisomal
   CoA + H2O + NAD+ + O2 + tetracosanoyl-CoA → acetyl-CoA + docosanoyl-CoA + H+ + H2O2 + NADH  (peroxisome)
   Genes: EHHADH and ACAA1 and HSD17B4 and ACOX1

275. Fatty Acid Beta Oxidation (C22->C20), Peroxisomal
   CoA + docosanoyl-CoA + H2O + NAD+ + O2 → acetyl-CoA + eicosanoyl-CoA + H+ + H2O2 + NADH  (peroxisome)
   Genes: EHHADH and ACAA1 and HSD17B4 and ACOX1
   Evidence: PMID 11124748

276. Transport into the Mitochondria (Carnitine)
   hexacosanoylcarnitine [cytosol] ⇌ hexacosanoylcarnitine [mitochondria]
   Genes: SLC25A20

277. Heptadecanoate Transport into the Mitochondria, EC 1.1.1.88
   heptadecanoylcarnitine [cytosol] ⇌ heptadecanoylcarnitine [mitochondria]
   Genes: SLC25A20
   Evidence: PMID 14598172

278. Lecithin-Cholesterol Acyltransferase, EC 2.3.1.43
   cholesterol + PC-LD pool → cholesterol-ester pool + 2-lysolecithin pool  (extracellular)
   Genes: LCAT
   Evidence: PMID 11435418, 11966470

279. Transport into the Mitochondria (Carnitine)
   tetracosanoylcarnitine [cytosol] ⇌ tetracosanoylcarnitine [mitochondria]
   Genes: SLC25A20

280. Transport into the Mitochondria (Carnitine), EC 4.4.1.5
   (6Z,9Z)-octadecadienoylcarnitine [cytosol] ⇌ (6Z,9Z)-octadecadienoylcarnitine [mitochondria]
   Genes: SLC25A20

281. Transport into the Mitochondria (Carnitine)
   linoleic-carnitine [cytosol] ⇌ linoleic-carnitine [mitochondria]
   Genes: SLC25A20

282. Transport into the Mitochondria (Carnitine)
   gamma-linolenoylcarnitine [cytosol] ⇌ gamma-linolenoylcarnitine [mitochondria]
   Genes: SLC25A20

283. Malonyl Coenzyme A-Acp Transacylase, Mitochondrial, EC 2.3.1.39
   malonyl-CoA + [ACP] ⇌ CoA + malonyl-[ACP]  (mitochondria)
   Genes: MCAT
   Evidence: PMID 12882974

284. Transport into the Mitochondria (Carnitine), EC 1.14.13.39
   (15Z)-tetracosenoylcarnitine [cytosol] ⇌ (15Z)-tetracosenoylcarnitine [mitochondria]
   Genes: SLC25A20

285. Transport into the Cytosol from Peroxisome (Carnitine)
   O-propanoylcarnitine [peroxisome] → O-propanoylcarnitine [cytosol]
   Evidence: PMID 7654220

286. Transport into the Mitochondria from Cytosol (Carnitine)
   O-propanoylcarnitine [cytosol] ⇌ O-propanoylcarnitine [mitochondria]
   Genes: SLC25A20
   Evidence: PMID 7654220

287. Pentadecanoate Transport into the Mitochondria, EC 4.2.1.17
   pentadecanoylcarnitine [cytosol] ⇌ pentadecanoylcarnitine [mitochondria]
   Genes: SLC25A20
   Evidence: PMID 14598172

288. Transport into the Mitochondria (Carnitine), EC 2.4.99.7
   (6Z,9Z,12Z,15Z)-octadecatetraenoylcarnitine [cytosol] ⇌ (6Z,9Z,12Z,15Z)-octadecatetraenoylcarnitine [mitochondria]
   Genes: SLC25A20

289. Transport into the Mitochondria (Carnitine)
   (9Z,12Z,15Z,18Z,21Z)-tetracosapentaenoylcarnitine [cytosol] ⇌ (9Z,12Z,15Z,18Z,21Z)-tetracosapentaenoylcarnitine [mitochondria]
   Genes: SLC25A20

290. Transport into the Mitochondria (Carnitine), EC 3.6.1.15
   (6Z,9Z,12Z,15Z,18Z)-tetracosapentaenoylcarnitine [cytosol] ⇌ (6Z,9Z,12Z,15Z,18Z)-tetracosapentaenoylcarnitine [mitochondria]
   Genes: SLC25A20

291. Transport into the Mitochondria (Carnitine)
   (9Z,12Z,15Z,18Z)-tetracosatetraenoylcarnitine [cytosol] ⇌ (9Z,12Z,15Z,18Z)-tetracosatetraenoylcarnitine [mitochondria]
   Genes: SLC25A20

292. Transport into the Mitochondria (Carnitine), EC 1.11.1.7
   (5Z,8Z,11Z,14Z,17Z)-eicosapentaenoylcarnitine [cytosol] ⇌ (5Z,8Z,11Z,14Z,17Z)-eicosapentaenoylcarnitine [mitochondria]
   Genes: SLC25A20

293. Transport into the Mitochondria (Carnitine), EC 2.7.1.28
   tetradecenoylcarnitine(5) [cytosol] ⇌ tetradecenoylcarnitine(5) [mitochondria]
   Genes: SLC25A20

294. Long-Chain-Fatty-Acid---Coa Ligase, EC 6.2.1.3
   ATP + CoA + palmitolate → AMP + PPi + (2E)-hexadecenoyl-CoA  (endoplasmic reticulum)
   Genes: ACSL4 or ACSL6 or ACSBG2 or SLC27A2 or ACSL5 or ACSL3 or ACSL1
   Evidence: PMID 8584017

295. Long-Chain-Fatty-Acid---Coa Ligase, EC 6.2.1.3
   ATP + CoA + palmitolate → AMP + PPi + (2E)-hexadecenoyl-CoA  (cytosol)
   Genes: ACSL4 or ACSL6 or ACSBG2 or SLC27A2 or ACSL5 or ACSL3 or ACSL1
   Evidence: PMID 8584017

296. Long-Chain-Fatty-Acid---Coa Ligase, EC 6.2.1.3
   ATP + CoA + 8 H+ + stearidonic acid → AMP + PPi + stearoyl-CoA  (endoplasmic reticulum)
   Genes: ACSL4 or ACSL6 or ACSBG2 or SLC27A2 or ACSL5 or ACSL3 or ACSL1
   Evidence: PMID 8584017

297. Long-Chain-Fatty-Acid---Coa Ligase, EC 6.2.1.3
   ATP + CoA + linolenate → AMP + gamma-linolenoyl-CoA + PPi  (endoplasmic reticulum)
   Genes: ACSL4 or ACSL6 or ACSBG2 or SLC27A2 or ACSL5 or ACSL3 or ACSL1
   Evidence: PMID 8584017

298. RE3103R, EC 3.3.2.9
   gamma-linolenoyl-CoA + H+ + malonyl-CoA → CO2 + CoA + 3-oxo-dihomo-gamma-linolenoyl-CoA  (endoplasmic reticulum)
   Genes: ENSCHIG00000000177 or ELOVL2 or ELOVL1 or ELOVL5 or ELOVL6
   Evidence: PMID 10970790

299. Long-Chain-Acyl Coenzyme A Dehydrogenase, EC 2.3.1.86
   3-oxooleoyl-CoA + CoA → acetyl-CoA + palmitoleoyl-CoA  (mitochondria)
   Genes: (ACAA2 and HADHB) or (ACAA1 and HADHB)

300. 3-Hydroxyacyl Coenzyme A Dehydrogenase, EC 1.1.1.35
   NAD+ + (3S)-3-hydroxylinoleoyl-CoA ⇌ H+ + NADH + 3-oxolinoleoyl-CoA  (cytosol)
   Evidence: PMID 7846063

301. Long-Chain-Fatty-Acid- Coenzyme A Ligase, EC 6.2.1.3
   ATP + CoA + linoleate ⇌ AMP + linoleoyl-CoA + PPi  (mitochondria)
   Genes: ACSL4 or ACSL6 or ACSL5 or ACSL3 or ACSL1
   Evidence: PMID 10479480, 10675551, 11707336, 9784915

302. Beta Oxidation of Fatty Acid, EC 4.2.1.74
   5 CoA + 3 FAD + 5 H2O + linoleoyl-CoA + 5 NAD+ → 5 acetyl-CoA + 3 FADH2 + 5 H+ + 5 NADH + octanoyl-CoA  (mitochondria)
   Genes: ACADS or LOC102190925 or LOC102179380

303. Fatty Acid Beta Oxidation (C18:2->C16:2), Mitochondrial
   CoA + FAD + H2O + linoleoyl-CoA + NAD+ → acetyl-CoA + FADH2 + H+ + NADH + 7,10-Hexadecadienoyl Coenzyme A  (mitochondria)
   Genes: HADHA and HADHB and ACADVL

304. Fatty Acid Beta Oxidation (C16:2->C14:2), Mitochondrial
   CoA + FAD + H2O + NAD+ + 7,10-Hexadecadienoyl Coenzyme A → acetyl-CoA + FADH2 + H+ + NADH + 5,8-Tetradecadienoyl Coenzyme A  (mitochondria)
   Genes: HADHA and HADHB and ACADVL
   Evidence: PMID 20195903, 20490924

305. Fatty Acid Beta Oxidation (C18:2->C18:2Oh), Mitochondrial
   FAD + H2O + linoleoyl-CoA → FADH2 + 3-Hydroxyoctadecadienoyl Coenzyme A  (mitochondria)
   Genes: HADHA and ACADVL
   Evidence: PMID 9510849

306. Transport of 3-Hydroxyoctadecadienoyl Coenzyme A from Mitochondria into Cytosol
   3-Hydroxyoctadecadienoyl Coenzyme A [mitochondria] ⇌ 3-Hydroxyoctadecadienoyl Coenzyme A [cytosol]
   Genes: DBI
   Evidence: PMID 20511713, 11859412, 16908521, 8001684

307. Long-Chain-Fatty-Acid- Coenzyme A Ligase, EC 6.2.1.3
   ATP + CoA + linoleate ⇌ AMP + linoleoyl-CoA + PPi  (peroxisome)
   Genes: ACSL4 or ACSL6 or SLC27A2 or ACSL5 or ACSL3 or ACSL1
   Evidence: PMID 10479480, 10675551, 11707336, 9784915

308. Palmitoyl Coenzyme A:L-Carnitine O-Palmitoyltransferase, EC 2.3.1.21
   L-carnitine + linoleoyl-CoA → CoA + linoleic-carnitine  (peroxisome)
   Genes: CPT2 and CPT1A
   Evidence: PMID 1735445, 1988962, 2355017, 6361812, 7892212

309. RE1516X, EC 1.3.99.13
   FAD + linoleoyl-CoA ⇌ FADH2 + trans,cis,cis-2,9,12-octadecatrienoyl-CoA  (peroxisome)
   Genes: ACOX3 or ACOX1
   Evidence: PMID 10407780, 11356167, 8973539

310. RE1517X, EC 1.3.99.13
   cis,cis-palmito-7,10-dienoyl-CoA + FAD ⇌ FADH2 + trans,cis,cis-2,7,10-hexadecatrienoyl-CoA  (peroxisome)
   Genes: ACOX3 or ACOX1
   Evidence: PMID 10407780, 11356167, 8973539

311. RE1518X, EC 1.3.99.13
   cis,cis-myristo-5,8-dienoyl-CoA + FAD ⇌ FADH2 + trans-2-cis,cis-5,8-tetradecatrienoyl-CoA  (peroxisome)
   Genes: ACOX3 or ACOX1
   Evidence: PMID 10407780, 11356167, 8973539

312. 3-Hydroxyacyl Coenzyme A Dehydrogenase, EC 1.1.1.35
   NAD+ + (3S)-3-hydroxy-cis,cis-palmito-7,10-dienoyl-CoA ⇌ H+ + NADH + 3-oxo-cis,cis-7,10-hexadecadienoyl-CoA  (cytosol)
   Evidence: PMID 10407780, 7775433

313. 3-Hydroxyacyl Coenzyme A Dehydrogenase, EC 1.1.1.35
   NAD+ + 3(S)-hydroxy-(5Z,8Z)-tetradecadienoyl-CoA ⇌ H+ + NADH + 3-oxo-cis,cis-5,8-tetradecadienoyl-CoA  (cytosol)
   Evidence: PMID 11451959

314. 3-Hydroxyacyl Coenzyme A Dehydrogenase, EC 1.1.1.35
   NAD+ + (3S)-3-hydroxydodec-cis-6-enoyl-CoA ⇌ H+ + NADH + 3-oxolaur-6-cis-enoyl-CoA  (cytosol)
   Evidence: PMID 11451959

315. 3-Hydroxyacyl Coenzyme A Dehydrogenase, EC 1.1.1.35
   NAD+ + (S)-3-hydroxypalmitoleoyl-CoA ⇌ H+ + NADH + 3-oxopalmitoleoyl-CoA  (cytosol)
   Evidence: PMID 11427448, 7923814, 8319713, 9920399

316. 3-Hydroxyacyl Coenzyme A Dehydrogenase, EC 1.1.1.35
   NAD+ + cis-(3S)-hydroxytetradec-7-enoyl-CoA ⇌ H+ + NADH + 3-oxomyrist-7-enoyl-CoA  (cytosol)
   Evidence: PMID 11427448, 7923814, 8319713, 9920399

317. 3-Hydroxyacyl Coenzyme A Dehydrogenase, EC 1.1.1.35
   NAD+ + 3(S)-3-Hydroxydodecen-(5Z)-Oyl Coenzyme A ⇌ H+ + NADH + 3-Oxolaur-Cis-5-Enoyl Coenzyme A  (cytosol)
   Evidence: PMID 11427448

318. Long-Chain-Fatty-Acid- Coenzyme A Ligase, EC 6.2.1.3
   ATP + CoA + palmitolate → AMP + palmitoleoyl-CoA + PPi  (mitochondria)
   Genes: ACSL4 or ACSL6 or ACSL5 or ACSL3 or ACSL1
   Evidence: PMID 10479480, 9784915

319. Long-Chain-Fatty-Acid- Coenzyme A Ligase, EC 6.2.1.3
   ATP + CoA + palmitolate → AMP + palmitoleoyl-CoA + PPi  (peroxisome)
   Genes: ACSL4 or ACSL6 or SLC27A2 or ACSL5 or ACSL3 or ACSL1
   Evidence: PMID 10479480, 9784915

320. RE2913X, EC 1.3.99.3
   FAD + palmitoleoyl-CoA ⇌ FADH2 + trans,cis-hexadeca-2,9-dienoyl-CoA  (peroxisome)
   Genes: ACOX3 or ACOX1
   Evidence: PMID 1047780, 11135616, 8973539

321. RE2914X, EC 1.3.99.3
   (7Z)-tetradecenoyl-CoA + FAD ⇌ FADH2 + trans,cis-myristo-2,7-dienoyl-CoA  (peroxisome)
   Genes: ACOX3 or ACOX1
   Evidence: PMID 1047780, 11135616, 8973539

322. RE2915M, EC 1.3.99.3
   FADH2 + Trans,Cis-Dodeca-2,5-Dienoyl Coenzyme A ⇌ (5Z)-dodecenoyl-CoA + FAD  (mitochondria)
   Genes: ACADL or LOC102190925 or LOC102179380 or ACOX1 or ACADSB
   Evidence: PMID 1047780, 11135616, 8973539

323. RE2915X, EC 1.3.99.3
   FADH2 + Trans,Cis-Dodeca-2,5-Dienoyl Coenzyme A ⇌ (5Z)-dodecenoyl-CoA + FAD  (peroxisome)
   Genes: ACOX3 or ACOX1
   Evidence: PMID 1047780, 11135616, 8973539

324. Enoyl Coenzyme A Hydratase, EC 4.2.1.17
   H2O + Trans,Cis-Dodeca-2,5-Dienoyl Coenzyme A ⇌ 3(S)-3-Hydroxydodecen-(5Z)-Oyl Coenzyme A  (mitochondria)
   Genes: ECHS1 or EHHADH or HADHA or HADHB
   Evidence: PMID 10407780, 7923814, 9568246, 9920399

325. 3-Hydroxyacyl Coenzyme A Dehydrogenase, EC 1.1.1.35
   NAD+ + 3(S)-3-Hydroxydodecen-(5Z)-Oyl Coenzyme A ⇌ H+ + NADH + 3-Oxolaur-Cis-5-Enoyl Coenzyme A  (mitochondria)
   Genes: ENSCHIG00000007828 or EHHADH or HSD17B4 or HADH or HSD17B10 or HADHA or HADHB
   Evidence: PMID 11427448

326. Enoyl Coenzyme A Hydratase, EC 4.2.1.17
   H2O + Trans,Cis-Dodeca-2,5-Dienoyl Coenzyme A ⇌ 3(S)-3-Hydroxydodecen-(5Z)-Oyl Coenzyme A  (peroxisome)
   Genes: EHHADH
   Evidence: PMID 10407780, 7923814, 9568246, 9920399

327. 3-Hydroxyacyl Coenzyme A Dehydrogenase, EC 1.1.1.35
   NAD+ + 3(S)-3-Hydroxydodecen-(5Z)-Oyl Coenzyme A ⇌ H+ + NADH + 3-Oxolaur-Cis-5-Enoyl Coenzyme A  (peroxisome)
   Genes: EHHADH or HSD17B4
   Evidence: PMID 11427448

328. Acyl Coenzyme A Oxidase, EC 1.3.3.6
   cis,cis-myristo-5,8-dienoyl-CoA + O2 → H2O2 + trans-2-cis,cis-5,8-tetradecatrienoyl-CoA  (mitochondria)
   Genes: ACOX1
   Evidence: PMID 10407780, 7775433

329. Dodecenoyl Coenzyme A Isomerase, EC 5.3.3.8
   trans-2-cis,cis-5,8-tetradecatrienoyl-CoA ⇌ (3E,5Z,8Z)-Tetradecatrienoyl Coenzyme A  (mitochondria)
   Genes: ECI1 or EHHADH or ECI2
   Evidence: PMID 10407780, 7775433

330. RE3000M, EC 2.3.1.16
   (3E,5Z,8Z)-Tetradecatrienoyl Coenzyme A ⇌ Trans-2-Cis,Cis-4,8-Tetradecatrienoyl Coenzyme A  (mitochondria)
   Genes: ECH1
   Evidence: PMID 10407780, 7775433

331. 2,4-Dienoyl Coenzyme A Reductase (NADPH), EC 1.3.1.34
   H+ + NADPH + Trans-2-Cis,Cis-4,8-Tetradecatrienoyl Coenzyme A ⇌ NADP+ + Trans-3-Cis-8-Tetradecadienoyl Coenzyme A  (mitochondria)
   Genes: DECR1
   Evidence: PMID 10407780, 7775433

332. Dodecenoyl Coenzyme A Isomerase, EC 5.3.3.8
   Trans-2-Cis-8-Tetradecadienoyl Coenzyme A ⇌ Trans-3-Cis-8-Tetradecadienoyl Coenzyme A  (mitochondria)
   Genes: ECI1 or EHHADH or ECI2
   Evidence: PMID 10407780, 7775433

333. Enoyl Coenzyme A Hydratase, EC 4.2.1.17
   H2O + Trans-2-Cis-8-Tetradecadienoyl Coenzyme A ⇌ (3S)-3-Hydroxy-Cis-8-Tetradecenoyl Coenzyme A  (mitochondria)
   Genes: ECHS1 or EHHADH or HADHA or HADHB
   Evidence: PMID 10407780, 7775433

334. 3-Hydroxyacyl Coenzyme A Dehydrogenase, EC 1.1.1.35
   NAD+ + (3S)-3-Hydroxy-Cis-8-Tetradecenoyl Coenzyme A ⇌ H+ + NADH + 3-Oxo-Cis-8-Tetradecenoyl Coenzyme A  (mitochondria)
   Genes: ENSCHIG00000007828 or EHHADH or HSD17B4 or HADH or HSD17B10
   Evidence: PMID 10407780, 7775433

335. Phytanate- Coenzyme A Ligase, EC 6.2.1.24
   ATP + CoA + phytanic acid ⇌ AMP + PPi + 3(S)-Phytanoyl Coenzyme A  (cytosol)
   Evidence: PMID 11356164

336. Phytanate- Coenzyme A Ligase, EC 6.2.1.24
   ATP + CoA + phytanic acid ⇌ AMP + PPi + 3(S)-Phytanoyl Coenzyme A  (peroxisome)
   Genes: SLC27A2
   Evidence: PMID 11356164

337. Phytanoyl Coenzyme A Dioxygenase, EC 1.14.11.18
   AKG + O2 + 3(S)-Phytanoyl Coenzyme A → CO2 + succinate + 3(S)-2-Hydroxyphytanoyl Coenzyme A  (peroxisome)
   Genes: PHYH
   Evidence: PMID 8954107

338. RE3072X, EC 1.2.1.3
   3(S)-2-Hydroxyphytanoyl Coenzyme A ⇌ 2(S)-pristanal + formyl-CoA  (peroxisome)
   Genes: HACL1
   Evidence: PMID 10468558

339. Long-Chain-Aldehyde Dehydrogenase, EC 1.2.1.48
   2(S)-pristanal + H2O + NAD+ ⇌ 2 H+ + NADH + pristanic acid  (peroxisome)
   Evidence: PMID 11356164, 9662422

340. Long-Chain-Fatty-Acid- Coenzyme A Ligase, EC 6.2.1.3
   ATP + CoA + pristanic acid ⇌ (2S)-pristanoyl-CoA + AMP + PPi  (peroxisome)
   Genes: ACSL4 or ACSL6 or SLC27A2 or ACSL5 or ACSL3 or ACSL1
   Evidence: PMID 11060359, 11356164

341. Fatty Acid Activation (C15), Peroxisomal
   ATP + CoA + pristanic acid → AMP + PPi + Pristanoyl Coenzyme A  (peroxisome)
   Genes: SLC27A2
   Evidence: PMID 11591435, 10198260

342. Peroxisomal Lumped Long Chain Fatty Acid Oxidation, EC 3.1.4.17
   3 CoA + 3 H2O + 3 NAD+ + 2 O2 + Pristanoyl Coenzyme A → acetyl-CoA + 5 H+ + 2 H2O2 + 3 NADH + 2 propanoyl-CoA + 4,8-Dimethylnonanoyl Coenzyme A  (peroxisome)
   Genes: EHHADH and ACAA1 and HSD17B4 and ACOX3
   Evidence: PMID 11591435, 12814641, 15599942, 1679347, 7487879, 8188243

343. Carnitine Dimethyl Nonanoyl Transferase, Revsible, Peroxisomal, EC 2.3.1.7
   L-carnitine + 4,8-Dimethylnonanoyl Coenzyme A ⇌ CoA + 4,8-dimethylnonanoylcarnitine  (peroxisome)
   Genes: CRAT or CROT
   Evidence: PMID 15464416, 7829107

344. Peroxisomal Acyl Coenzyme A Thioesterase
   H2O + Pristanoyl Coenzyme A → CoA + H+ + pristanic acid  (peroxisome)
   Genes: LOC102181962
   Evidence: PMID 10944470

345. Fatty Acid Beta Oxidation (C15Br->C13Br), Peroxisomal
   CoA + H2O + NAD+ + O2 + Pristanoyl Coenzyme A → 4,8,12-trimethyltridecanoyl-CoA + H+ + H2O2 + NADH + propanoyl-CoA  (peroxisome)
   Genes: EHHADH and ACAA1 and HSD17B4 and ACOX3
   Evidence: PMID 11591435

346. Fatty Acid Beta Oxidation (C13Br->C11Br), Peroxisomal
   4,8,12-trimethyltridecanoyl-CoA + CoA + H2O + NAD+ + O2 → acetyl-CoA + H+ + H2O2 + NADH + 2,6,10-Trimethyl Undecanoyl Coenzyme A  (peroxisome)
   Genes: EHHADH and ACAA1 and HSD17B4 and ACOX3
   Evidence: PMID 11591435

347. Fatty Acid Beta Oxidation (C11Br->C9Br), Peroxisomal
   CoA + H2O + NAD+ + O2 + 2,6,10-Trimethyl Undecanoyl Coenzyme A → H+ + H2O2 + NADH + propanoyl-CoA + 4,8-Dimethylnonanoyl Coenzyme A  (peroxisome)
   Genes: EHHADH and ACAA1 and HSD17B4 and ACOX3
   Evidence: PMID 11591435

348. RE3104, EC 3.3.2.9
   H+ + NADPH + trans-2-cis,cis,cis-8,11,14-eicosatetraenoyl-CoA ⇌ dihomo-gamma-linolenoyl-CoA + NADP+  (endoplasmic reticulum)
   Genes: ELOVL1
   Evidence: PMID 10970790

349. RE3165R
   dihomo-gamma-linolenoyl-CoA + H+ + malonyl-CoA → CO2 + CoA + 3-oxo-docosa-cis,cis,cis-10,13,16-trienoyl-CoA  (endoplasmic reticulum)
   Genes: ENSCHIG00000000177 or ELOVL2 or ELOVL1 or ELOVL5 or ELOVL6
   Evidence: PMID 10970790

350. RE3166R, EC 6.2.1.3
   H+ + NADPH + 3-oxo-docosa-cis,cis,cis-10,13,16-trienoyl-CoA ⇌ NADP+ + 3(S)-hydroxy-10,13,16-all-cis-docosatrienoyl-CoA  (endoplasmic reticulum)
   Genes: ELOVL1
   Evidence: PMID 10970790

351. RE3167R, EC 1.3.1.70
   3(S)-hydroxy-10,13,16-all-cis-docosatrienoyl-CoA ⇌ H2O + trans,cis,cis,cis-2,10,13,16-docosatetraenoyl-CoA  (endoplasmic reticulum)
   Genes: ELOVL1
   Evidence: PMID 10970790

Subsystem: Fatty acid oxidation